Prephenate biosynthesis in Ruminiclostridium sufflavum DSM 19573

Class: Metabolic intermediate biosynthesis. Proteins placed by automatic annotation (unreviewed entries).

Sub-pathway: prephenate from chorismate
Step 1 of 1: chorismate mutase (EC 5.4.99.5). Genes: LY28_01945 (A0A318XLR5)
  chorismate = prephenate [RHEA:13897]
